Gut microbiome atlas model msp_2066: Alanine, aspartate and glutamate metabolism
Organism: unclassified Megasphaera (metagenomic species pangenome msp_2066)
9 reactions.
The model file names no subsystems; reactions are grouped by the subsystem or pathway that their identifiers have in BiGG, VMH, KEGG or MetaCyc, so a group may be only a fragment of its pathway.

- H2O + L-Glutamine -> NH3 + L-Glutamate in the cytosol. L-Glutamine amidohydrolase (EC 3.5.1.2, 3.5.1.38, 6.3.5.5), no gene assigned.
- 2-Oxoglutarate + L-Aspartate <-> L-Glutamate + Oxaloacetate in the cytosol. L-Aspartate:2-oxoglutarate aminotransferase (EC 2.6.1.1), no gene assigned.
- 2-Oxoglutarate + GABA <-> L-Glutamate + 4-Oxobutanoate in the cytosol. 4-Aminobutanoate:2-oxoglutarate aminotransferase (EC 2.6.1.19), no gene assigned.
- H2O + 2-Oxoglutaramate -> NH3 + 2-Oxoglutarate in the cytosol. 2-Oxoglutaramate amidohydrolase (EC 3.5.1.3), no gene assigned.
- H2O + 2-Oxosuccinamate -> NH3 + Oxaloacetate in the cytosol. 2-Oxosuccinamate amidohydrolase (EC 3.5.1.3), no gene assigned.
- ATP + NH3 + L-Aspartate -> PPi + AMP + L-Asparagine in the cytosol. L-Aspartate:ammonia ligase (AMP-forming) (EC 6.3.1.1), no gene assigned.
- H2O + ATP + L-Aspartate + L-Glutamine -> PPi + AMP + L-Glutamate + L-Asparagine in the cytosol. L-aspartate:L-glutamine amido-ligase (AMP-forming) (EC 6.3.5.4), no gene assigned.
- L-Glutamine + D-fructose-6-phosphate -> L-Glutamate + D-Glucosamine phosphate in the cytosol. L-Glutamine:D-fructose-6-phosphate aminotransferase (hexose (EC 2.6.1.16), no gene assigned.
- L-Argininosuccinate -> L-Arginine + Fumarate in the cytosol. N-(L-Argininosuccinate) arginie-lyase (EC 4.3.2.1), no gene assigned.